Lysine biosynthesis II

Organism: Zea mays
Source: Plant Reactome R-ZMA-1119283; GO: obsolete L-lysine biosynthetic process via diaminopimelate and L-2-acetamido-6-oxoheptanedioate (GO:0033360)

Inferred computationally, by protein orthology, from the curated rice pathway; names of forms and residue numbers follow that pathway's proteins.

Parent pathway: Amino acid biosynthesis

Steps, following the curated links (steps without a link are placed after those that make their inputs):

Step 1. aspartate kinase
L-Asp + ATP → L-aspartyl-4-phosphate + ADP
Takes place in: cytosol
Catalysed by: aspartate kinase, aspartate kinase activity (EC 2.7.2.4)
Where:
  L-Asp = L-aspartate(1-)
  L-aspartyl-4-phosphate = 4-phospho-L-aspartic acid
  aspartate kinase = any of Zm00001d034851, Zm00001d050134, LOC100279553, LOC100136881, Homologues of bifunctional aspartokinase/homoserine dehydrogenase (LOC_OS09G12290.1)
  Homologues of bifunctional aspartokinase/homoserine dehydrogenase (LOC_OS09G12290.1) = any of LOC100280067, LOC542708
Followed by: step 2

Step 2. aspartate-semialdehyde dehydrogenase
L-aspartyl-4-phosphate + NADPH + H+ → L-aspartate-semialdehyde + NADP+ + Pi
Takes place in: cytosol
Catalysed by: LOC100191877, aspartate-semialdehyde dehydrogenase (NADP+) activity (EC 1.2.1.11)
Where:
  L-aspartate-semialdehyde = L-aspartic 4-semialdehyde
Followed by: step 3
Leads on, in another pathway, to: homoserine dehydrogenase (in Homoserine biosynthesis)

Step 3. dihydrodipicolinate synthase
L-aspartate-semialdehyde + PYR → L-2,3-dihydrodipicolinate + 2 H2O
Takes place in: cytosol
Catalysed by: Homologues of dihydrodipicolinate synthase (LOC_OS04G48540.1), 4-hydroxy-tetrahydrodipicolinate synthase activity (EC 4.3.3.7)
Where:
  PYR = pyruvate
  L-2,3-dihydrodipicolinate = (S)-2,3-dihydrodipicolinic acid
  Homologues of dihydrodipicolinate synthase (LOC_OS04G48540.1) = any of LOC542379, LOC100282239
Followed by: step 4
Leads on, in another pathway, to: dihydrodipicolinate reductase plastidic (in Lysine biosynthesis VI)

Step 4. dihydrodipicolinate reductase
L-2,3-dihydrodipicolinate + NAD(P)H + H+ → tetrahydrodipicolinate + NAD(P)+
Takes place in: cytosol
Catalysed by: dihydrodipicolinate reductase, 4-hydroxy-tetrahydrodipicolinate reductase activity (EC 1.17.1.8)
Where:
  NAD(P)H = any of NADH, NADPH
  tetrahydrodipicolinate = (S)-2,3,4,5-tetrahydrodipicolinate(2-)
  NAD(P)+ = any of NAD+, NADP+
  dihydrodipicolinate reductase = any of LOC100284607, LOC100191877, LOC100194039, LOC100192036, Homologues of glyceraldehyde-3-phosphate dehydrogenase (LOC_OS04G40950.1), LOC100272879, Homologues of glyceraldehyde-3-phosphate dehydrogenase (LOC_OS02G07490.1), Homologues of glyceraldehyde-3-phosphate dehydrogenase (LOC_OS08G03290.1)
  Homologues of glyceraldehyde-3-phosphate dehydrogenase (LOC_OS04G40950.1) = any of GAPC3, gpc4
  Homologues of glyceraldehyde-3-phosphate dehydrogenase (LOC_OS02G07490.1) = any of LOC100191900, LOC100282981
  Homologues of glyceraldehyde-3-phosphate dehydrogenase (LOC_OS08G03290.1) = any of GAPC1, GAPC2
Leads on, in another pathway, to: diaminopimelate aminotransferase plastidic (in Lysine biosynthesis VI)

Step 5. diaminopimelate decarboxylase
meso-diaminopimelate → CO2 + L-Lys
Takes place in: cytosol
Catalysed by: Homologues of pyridoxal-dependent decarboxylase protein (LOC_OS02G24354.1), diaminopimelate decarboxylase activity (EC 4.1.1.20)
Where:
  meso-diaminopimelate = meso-2,6-diaminopimelic acid
  L-Lys = L-lysinium(1+)
  Homologues of pyridoxal-dependent decarboxylase protein (LOC_OS02G24354.1) = any of LOC100273126, LOC100217223

Genes (21): GAPC1, GAPC2, GAPC3, LOC100136881, LOC100191877, LOC100191900, LOC100192036, LOC100194039, LOC100217223, LOC100272879, LOC100273126, LOC100279553, LOC100280067, LOC100282239, LOC100282981, LOC100284607, LOC542379, LOC542708, Zm00001d034851, Zm00001d050134, gpc4